Siroheme biosynthesis in Flagellimonas hymeniacidonis

Class: Porphyrin-containing compound metabolism. Proteins placed by automatic annotation (unreviewed entries).

Sub-pathway: sirohydrochlorin from precorrin-2
Step 1 of 1: precorrin-2 dehydrogenase (EC 1.3.1.76). Genes: FVB32_03080 (A0A5C8V5G3)
  precorrin-2 + NAD(+) = sirohydrochlorin + NADH + 2 H(+) [RHEA:15613]
